# Histidine metabolism - Streptomyces tendae
KEGG pathway stee00340
Organism: Streptomyces tendae (Prokaryotes > Bacteria > Actinomycetota > Streptomyces)
Derived from the reference map by orthology, which does not show that the pathway is active here.
Only part of this genome's gene assignments is listed here.
Class: Metabolism > Amino acid metabolism

## Histidine biosynthesis, PRPP => histidine (module M00026, complete in this genome)
(1) 5-Phospho-alpha-D-ribose 1-diphosphate <=> 1-(5-Phospho-D-ribosyl)-ATP. Reaction R01071.
(2) 1-(5-Phospho-D-ribosyl)-ATP => Phosphoribosyl-AMP. Reaction R04035.
(3) Phosphoribosyl-AMP => 5-(5-Phospho-D-ribosylaminoformimino)-1-(5-phosphoribosyl)-imidazole-4-carboxamide. Phosphoribosyl-AMP + H2O <=> 5-(5-Phospho-D-ribosylaminoformimino)-1-(5-phosphoribosyl)-imidazole-4-carboxamide (R04037, EC 3.5.4.19). Catalysed by phosphoribosyl-AMP cyclohydrolase: hisI (F3L20_23785).
(4) 5-(5-Phospho-D-ribosylaminoformimino)-1-(5-phosphoribosyl)-imidazole-4-carboxamide <=> N-(5'-Phospho-D-1'-ribulosylformimino)-5-amino-1-(5''-phospho-D-ribosyl)-4-imidazolecarboxamide (R04640, EC 5.3.1.16). Catalysed by phosphoribosyl isomerase A: priA (F3L20_23810).
(5) N-(5'-Phospho-D-1'-ribulosylformimino)-5-amino-1-(5''-phospho-D-ribosyl)-4-imidazolecarboxamide => D-erythro-1-(Imidazol-4-yl)glycerol 3-phosphate. N-(5'-Phospho-D-1'-ribulosylformimino)-5-amino-1-(5''-phospho-D-ribosyl)-4-imidazolecarboxamide + L-Glutamine <=> D-erythro-1-(Imidazol-4-yl)glycerol 3-phosphate + 1-(5'-Phosphoribosyl)-5-amino-4-imidazolecarboxamide + L-Glutamate (R04558, EC 4.3.2.10). Catalysed by imidazole glycerol-phosphate synthase subunit HisF: hisF (F3L20_23800); imidazole glycerol-phosphate synthase subunit HisH: hisH (F3L20_23815).
(6) D-erythro-1-(Imidazol-4-yl)glycerol 3-phosphate => 3-(Imidazol-4-yl)-2-oxopropyl phosphate. D-erythro-1-(Imidazol-4-yl)glycerol 3-phosphate <=> 3-(Imidazol-4-yl)-2-oxopropyl phosphate + H2O (R03457, EC 4.2.1.19). Catalysed by imidazoleglycerol-phosphate dehydratase: hisB (F3L20_23820).
(7) 3-(Imidazol-4-yl)-2-oxopropyl phosphate <=> L-Histidinol phosphate. L-Histidinol phosphate + 2-Oxoglutarate <=> 3-(Imidazol-4-yl)-2-oxopropyl phosphate + L-Glutamate (R03243, EC 2.6.1.9). Catalysed by histidinol-phosphate aminotransferase: F3L20_08505, F3L20_23825, hisC (F3L20_31395).
(8) L-Histidinol phosphate => L-Histidinol. L-Histidinol phosphate + H2O <=> L-Histidinol + Orthophosphate (R03013, EC 3.1.3.15). Catalysed by histidinol-phosphatase: hisN (F3L20_05575).
(9) L-Histidinol => L-Histidinal. L-Histidinol + NAD+ <=> L-Histidinal + NADH + H+ (R03012, EC 1.1.1.23). Catalysed by histidinol dehydrogenase: hisD (F3L20_23830).
(10) L-Histidinal => L-Histidine. L-Histidinal + H2O + NAD+ <=> L-Histidine + NADH + H+ (R01163, EC 1.1.1.23). Catalysed by histidinol dehydrogenase: hisD.

## Ergothioneine biosynthesis, bacteria, histidine => ergothioneine (module M01062, partly present)
(1) L-Glutamate + L-Cysteine => gamma-L-Glutamyl-L-cysteine. ATP + L-Glutamate + L-Cysteine <=> ADP + Orthophosphate + gamma-L-Glutamyl-L-cysteine (R00894, EC 6.3.2.2). Catalysed by glutamate---cysteine ligase: egtA (F3L20_16285).
(2) New starting compound: L-Histidine => Hercynine. L-Histidine + 3 S-Adenosyl-L-methionine + H+ <=> Hercynine + 3 S-Adenosyl-L-homocysteine (R01169, EC 2.1.1.44). Catalysed by L-histidine Nalpha-methyltransferase: egtD (F3L20_16270).
(3) gamma-L-Glutamyl-L-cysteine + Hercynine => gamma-L-Glutamyl-S-(hercyn-2-yl)-L-cysteine S-oxide. Reaction R11013.
(4) gamma-L-Glutamyl-S-(hercyn-2-yl)-L-cysteine S-oxide => S-(Hercyn-2-yl)-L-cysteine S-oxide. gamma-L-Glutamyl-S-(hercyn-2-yl)-L-cysteine S-oxide + H2O <=> S-(Hercyn-2-yl)-L-cysteine S-oxide + L-Glutamate (R11021, EC 3.5.1.118). Catalysed by gamma-glutamyl hercynylcysteine S-oxide hydrolase: egtC (F3L20_16275).
(5) S-(Hercyn-2-yl)-L-cysteine S-oxide => Ergothioneine. Reaction R11023.

## Further reactions
- L-Histidine => Urocanate. L-Histidine <=> Urocanate + Ammonia (R01168, EC 4.3.1.3). Catalysed by histidine ammonia-lyase: hutH (F3L20_04480).
- Imidazole-4-acetaldehyde => Imidazole-4-acetate. Imidazole-4-acetaldehyde + NAD+ + H2O <=> Imidazole-4-acetate + NADH + H+ (R04065, EC 1.2.1.3). Catalysed by aldehyde dehydrogenase (NAD+): F3L20_01750, F3L20_04395, F3L20_09300, F3L20_32185, F3L20_33550.

## Modules complete in this genome
- Histidine biosynthesis, PRPP => histidine (M00026)
